Organism: Cryobacterium gelidum. Proteins placed by automatic annotation (unreviewed entries).

Sub-pathway: L-isoleucine from 2-oxobutanoate
Step 1 of 4: acetolactate synthase (EC 2.2.1.6). Genes: E3T50_01585 (A0A4R9B2B4), ilvN (E3T50_01580, A0A4V3IUL5)
  2 pyruvate + H(+) = (2S)-2-acetolactate + CO2 [RHEA:25249]
Step 2 of 4: ketol-acid reductoisomerase (NADP(+)) (EC 1.1.1.86); ketol-acid reductoisomerase [NAD(P)(+)] (EC 1.1.1.383). Genes: ilvC (E3T50_01575, A0A4R9B047)
  (2R)-2,3-dihydroxy-3-methylbutanoate + NADP(+) = (2S)-2-acetolactate + NADPH + H(+) [RHEA:22068]
  (2R,3R)-2,3-dihydroxy-3-methylpentanoate + NADP(+) = (S)-2-ethyl-2-hydroxy-3-oxobutanoate + NADPH + H(+) [RHEA:13493]
Step 3 of 4: dihydroxy-acid dehydratase (EC 4.2.1.9). Genes: ilvD (E3T50_01590, A0A4R9B083)
  (2R)-2,3-dihydroxy-3-methylbutanoate = 3-methyl-2-oxobutanoate + H2O [RHEA:24809]
  (2R,3R)-2,3-dihydroxy-3-methylpentanoate = (S)-3-methyl-2-oxopentanoate + H2O [RHEA:27694]
Step 4 of 4: branched-chain-amino-acid transaminase (EC 2.6.1.42). Genes: E3T50_01520 (A0A4R9B034)
  L-isoleucine + 2-oxoglutarate = (S)-3-methyl-2-oxopentanoate + L-glutamate [RHEA:24801]
  L-valine + 2-oxoglutarate = 3-methyl-2-oxobutanoate + L-glutamate [RHEA:24813]
  L-leucine + 2-oxoglutarate = 4-methyl-2-oxopentanoate + L-glutamate [RHEA:18321]

Not placed at a step:
Other members. Genes: E3T50_05165 (A0A4R9AY48)

Pathway: L-isoleucine biosynthesis (amino-acid biosynthesis) in Cryobacterium gelidum.
